Pathway: Porphyrin metabolism - Tunturiibacter psychrotolerans
KEGG pathway tpsc00860
Organism: Tunturiibacter psychrotolerans (Prokaryotes > Bacteria > Acidobacteriota > Tunturiibacter)
The steps and any description are KEGG's general ones. This genome's genes are matched to them by orthology.
Only part of this genome's gene assignments is listed here.
Class: Metabolism > Metabolism of cofactors and vitamins

Cobalamin biosynthesis, cobyrinate a,c-diamide => cobalamin (module M00122, complete in this genome)
Step 1: Cob(II)yrinate a,c diamide => Adenosyl cobyrinate a,c diamide. Reaction R12184.
Step 2: Adenosyl cobyrinate a,c diamide => Adenosyl cobyrinate hexaamide. Reaction R05225.
Step 3: Adenosyl cobyrinate hexaamide => Adenosyl cobinamide. ATP + Adenosyl cobyrinate hexaamide + (R)-1-Aminopropan-2-ol <=> ADP + Orthophosphate + Adenosyl cobinamide (R07302, EC 6.3.1.10). Catalysed by adenosylcobinamide-phosphate synthase: cbiB (RBB77_06025).
Step 4: Adenosyl cobinamide => Adenosyl cobinamide phosphate. Adenosyl cobinamide + ATP <=> Adenosyl cobinamide phosphate + ADP (R05221, EC 2.7.1.156). Catalysed by adenosylcobinamide kinase / adenosylcobinamide-phosphate guanylyltransferase: cobU (RBB77_06070). Alternatively: Adenosyl cobinamide + GTP <=> Adenosyl cobinamide phosphate + GDP (R06558, EC 2.7.1.156). Catalysed by adenosylcobinamide kinase / adenosylcobinamide-phosphate guanylyltransferase: cobU.
* Alternative to steps 3-4: Adenosyl cobyrinate hexaamide => Adenosyl cobinamide phosphate. Adenosyl cobyrinate hexaamide + D-1-Aminopropan-2-ol O-phosphate + ATP <=> Adenosyl cobinamide phosphate + ADP + Orthophosphate (R06529, EC 6.3.1.10). Catalysed by adenosylcobinamide-phosphate synthase: cbiB.
Step 5: Adenosyl cobinamide phosphate => Adenosine-GDP-cobinamide. Adenosyl cobinamide phosphate + GTP <=> Adenosine-GDP-cobinamide + Diphosphate (R05222, EC 2.7.7.62). Catalysed by adenosylcobinamide kinase / adenosylcobinamide-phosphate guanylyltransferase: cobU.
Step 6: New starting compound: Dimethylbenzimidazole => N1-(5-Phospho-alpha-D-ribosyl)-5,6-dimethylbenzimidazole. Nicotinate D-ribonucleotide + Dimethylbenzimidazole <=> Nicotinate + N1-(5-Phospho-alpha-D-ribosyl)-5,6-dimethylbenzimidazole + H+ (R04148, EC 2.4.2.21). Catalysed by nicotinate-nucleotide--dimethylbenzimidazole phosphoribosyltransferase: cobT (RBB77_06060).
Step 7: N1-(5-Phospho-alpha-D-ribosyl)-5,6-dimethylbenzimidazole => alpha-Ribazole. Reaction R04594.
Step 8: Adenosine-GDP-cobinamide + alpha-Ribazole => Cobamide coenzyme. Cobamide coenzyme + GMP <=> Adenosine-GDP-cobinamide + alpha-Ribazole (R05223, EC 2.7.8.26). Catalysed by adenosylcobinamide-GDP ribazoletransferase: cobS (RBB77_06055).

Heme biosynthesis, plants and bacteria, glutamate => heme (module M00121, partly present)
Step 1: L-Glutamate => L-Glutamyl-tRNA(Glu). tRNA(Glu) + L-Glutamate + ATP <=> L-Glutamyl-tRNA(Glu) + Diphosphate + AMP (R05578, EC 6.1.1.17). Catalysed by glutamyl-tRNA synthetase: gltX (RBB77_15400).
Step 2: L-Glutamyl-tRNA(Glu) => (S)-4-Amino-5-oxopentanoate. L-Glutamyl-tRNA(Glu) + NADPH + H+ <=> (S)-4-Amino-5-oxopentanoate + tRNA(Glu) + NADP+ (R04109, EC 1.2.1.70). Catalysed by glutamyl-tRNA reductase: hemA (RBB77_11690).
Step 3: (S)-4-Amino-5-oxopentanoate => 5-Aminolevulinate. 5-Aminolevulinate <=> (S)-4-Amino-5-oxopentanoate (R02272, EC 5.4.3.8). Catalysed by glutamate-1-semialdehyde 2,1-aminomutase: hemL (RBB77_04970).
Step 4: 5-Aminolevulinate => Porphobilinogen. 2 5-Aminolevulinate <=> Porphobilinogen + 2 H2O (R00036, EC 4.2.1.24). Catalysed by porphobilinogen synthase: hemB (RBB77_02645).
Step 5: Porphobilinogen => Hydroxymethylbilane. 4 Porphobilinogen + H2O <=> Hydroxymethylbilane + 4 Ammonia (R00084, EC 2.5.1.61). Catalysed by hydroxymethylbilane synthase: hemC (RBB77_11770).
Step 6: Hydroxymethylbilane => Uroporphyrinogen III. Reaction R03165.
Step 7: Uroporphyrinogen III => Coproporphyrinogen III. Uroporphyrinogen III <=> Coproporphyrinogen III + 4 CO2 (R03197, EC 4.1.1.37). Catalysed by uroporphyrinogen decarboxylase: hemE (RBB77_06085).
Step 8: Coproporphyrinogen III => Protoporphyrinogen IX. Reaction R03220 or R06895.
Step 9: Protoporphyrinogen IX => Protoporphyrin. Protoporphyrinogen IX + 3 Oxygen <=> Protoporphyrin + 3 Hydrogen peroxide (R03222, EC 1.3.3.4). Catalysed by protoporphyrinogen/coproporphyrinogen III oxidase: hemG (RBB77_06075).
Step 10: Protoporphyrin => Heme. Reaction R00310.

Further reactions
* Uroporphyrinogen III => Precorrin 2. 2 S-Adenosyl-L-methionine + Uroporphyrinogen III <=> 2 S-Adenosyl-L-homocysteine + Precorrin 2 (R03194, EC 2.1.1.107). Catalysed by uroporphyrin-III C-methyltransferase: cobA (RBB77_10855).
* Cobalt-precorrin 4 => Cobalt-precorrin 5A. Cobalt-precorrin 4 + S-Adenosyl-L-methionine <=> Cobalt-precorrin 5A + S-Adenosyl-L-homocysteine (R05810, EC 2.1.1.271). Catalysed by precorrin-4/cobalt-precorrin-4 C11-methyltransferase: cobM (RBB77_05845).
* Cobyrinate => Cob(II)yrinate a,c diamide. Cobyrinate + 2 L-Glutamine + 2 ATP + 2 H2O <=> Cob(II)yrinate a,c diamide + 2 L-Glutamate + 2 ADP + 2 Orthophosphate (R05815, EC 6.3.5.11). Catalysed by cobyrinic acid a,c-diamide synthase: RBB77_06065.
* Precorrin 4 => Precorrin 5. S-Adenosyl-L-methionine + Precorrin 4 <=> S-Adenosyl-L-homocysteine + Precorrin 5 (R05181, EC 2.1.1.133). Catalysed by precorrin-4/cobalt-precorrin-4 C11-methyltransferase: cobM.
* Precorrin 5 => Precorrin 6X. Precorrin 6X + Acetate + S-Adenosyl-L-homocysteine <=> Precorrin 5 + S-Adenosyl-L-methionine + H2O (R05219, EC 2.1.1.152). Catalysed by precorrin-6A synthase: cobF (RBB77_05855).
* Hydrogenobyrinate => Hydrogenobyrinate a,c diamide. Hydrogenobyrinate + 2 L-Glutamine + 2 ATP + 2 H2O <=> Hydrogenobyrinate a,c diamide + 2 Orthophosphate + 2 L-Glutamate + 2 ADP (R05224, EC 6.3.5.9). Catalysed by cobyrinic acid a,c-diamide synthase: RBB77_06065.
* Coproporphyrinogen III => Coproporphyrin III. Coproporphyrinogen III + 3 Oxygen <=> Coproporphyrin III + 3 Hydrogen peroxide (R04178, EC 1.3.3.15). Catalysed by protoporphyrinogen/coproporphyrinogen III oxidase: hemG.
* Uroporphyrinogen I => Coproporphyrinogen I. Uroporphyrinogen I <=> Coproporphyrinogen I + 4 CO2 (R04972, EC 4.1.1.37). Catalysed by uroporphyrinogen decarboxylase: hemE.
* Bilirubin beta-diglucuronide => D-Urobilinogen. Bilirubin beta-diglucuronide + 2 H2O + 3 Reduced acceptor <=> D-Urobilinogen + 2 D-Glucuronate + 3 Acceptor (R04979, EC 3.2.1.31). Catalysed by beta-glucuronidase: RBB77_13180, RBB77_21645.
* Heme => Heme O. Heme + H2O + trans,trans-Farnesyl diphosphate <=> Heme O + Diphosphate (R07411, EC 2.5.1.141). Catalysed by heme o synthase: cyoE (RBB77_16355).

Modules complete in this genome
* Cobalamin biosynthesis, cobyrinate a,c-diamide => cobalamin (M00122)
